MapMan bin: Nucleotide metabolism > purines > ribonucleotide (RN) anabolism > aminoimidazole RN synthase
Species: Eragrostis curvula
Database: MapMan bin assignment (PLAZA 5.0)
Identifier: 6.1.1.5
Parent bin: Nucleotide metabolism > purines > ribonucleotide (RN) anabolism

Genes assigned to this bin (1):
- EJB05_33108
